# RNA processing > RNA 3'-end processing > mRNA polyadenylation > Cleavage and Polyadenylation Specificity Factor (CPSF) complex

Organism: Anthoceros agrestis
Source: MapMan bin assignment (PLAZA 5.0)

RNA processing > RNA 3'-end processing > mRNA polyadenylation > Cleavage and Polyadenylation Specificity Factor (CPSF) complex > component CPSF160/Yhh1 (1):
AagrBONN_evm.TU.Sc2ySwM_228.3689

RNA processing > RNA 3'-end processing > mRNA polyadenylation > Cleavage and Polyadenylation Specificity Factor (CPSF) complex > phosphatase component Ssu72 (1):
AagrBONN_evm.TU.Sc2ySwM_344.1040

RNA processing > RNA 3'-end processing > mRNA polyadenylation > Cleavage and Polyadenylation Specificity Factor (CPSF) complex > component CPSF100/Ydh1 (1):
AagrBONN_evm.TU.Sc2ySwM_117.3689

RNA processing > RNA 3'-end processing > mRNA polyadenylation > Cleavage and Polyadenylation Specificity Factor (CPSF) complex > nuclease component CPSF73-I (2):
AagrBONN_evm.TU.Sc2ySwM_228.5774, AagrBONN_evm.TU.Sc2ySwM_344.449

RNA processing > RNA 3'-end processing > mRNA polyadenylation > Cleavage and Polyadenylation Specificity Factor (CPSF) complex > component CPSF30/Yth1 (2):
AagrBONN_evm.TU.Sc2ySwM_362.1691, AagrBONN_evm.TU.Sc2ySwM_228.4357

RNA processing > RNA 3'-end processing > mRNA polyadenylation > Cleavage and Polyadenylation Specificity Factor (CPSF) complex > component Pfs2/FY (1):
AagrBONN_evm.TU.Sc2ySwM_369.461

RNA processing > RNA 3'-end processing > mRNA polyadenylation > Cleavage and Polyadenylation Specificity Factor (CPSF) complex > ubiquitin ligase component PQT3/MPE1 (1):
- AagrBONN_evm.TU.Sc2ySwM_362.299

RNA processing > RNA 3'-end processing > mRNA polyadenylation > Cleavage and Polyadenylation Specificity Factor (CPSF) complex > component Symplekin/Pta1 (2):
AagrBONN_evm.TU.Sc2ySwM_362.1264 AagrBONN_evm.TU.Sc2ySwM_362.1261

Identifier: 16.3.1.2
Parent bin: RNA processing > RNA 3'-end processing > mRNA polyadenylation
Child terms with annotated genes: RNA processing > RNA 3'-end processing > mRNA polyadenylation > Cleavage and Polyadenylation Specificity Factor (CPSF) complex > component CPSF160/Yhh1 (1); RNA processing > RNA 3'-end processing > mRNA polyadenylation > Cleavage and Polyadenylation Specificity Factor (CPSF) complex > phosphatase component Ssu72 (1); RNA processing > RNA 3'-end processing > mRNA polyadenylation > Cleavage and Polyadenylation Specificity Factor (CPSF) complex > component CPSF100/Ydh1 (1); RNA processing > RNA 3'-end processing > mRNA polyadenylation > Cleavage and Polyadenylation Specificity Factor (CPSF) complex > nuclease component CPSF73-I (2); RNA processing > RNA 3'-end processing > mRNA polyadenylation > Cleavage and Polyadenylation Specificity Factor (CPSF) complex > component CPSF30/Yth1 (2); RNA processing > RNA 3'-end processing > mRNA polyadenylation > Cleavage and Polyadenylation Specificity Factor (CPSF) complex > component Pfs2/FY (1); RNA processing > RNA 3'-end processing > mRNA polyadenylation > Cleavage and Polyadenylation Specificity Factor (CPSF) complex > ubiquitin ligase component PQT3/MPE1 (1); RNA processing > RNA 3'-end processing > mRNA polyadenylation > Cleavage and Polyadenylation Specificity Factor (CPSF) complex > component Symplekin/Pta1 (2)
